UDP-alpha-D-xylose biosynthesis in Terriglobus roseus

Class: Nucleotide-sugar biosynthesis. Proteins placed by automatic annotation (unreviewed entries).

Other members. Genes: SAMN05444167_1961 (A0A1G7JVQ0), SAMN05444167_1985 (A0A1G7JYS3)
